DNA replication in Acinetobacter baumannii AB0057

Class: Genetic information processing. Proteins placed by automatic annotation (unreviewed entries).

Member: ribonucleoside-diphosphate reductase (EC 1.17.4.1). Genes: AB57_0794 (A0A7U4DG03)
  a 2'-deoxyribonucleoside 5'-diphosphate + [thioredoxin]-disulfide + H2O = a ribonucleoside 5'-diphosphate + [thioredoxin]-dithiol [RHEA:23252]
Other members. Genes: AB57_0792 (A0A7U3Y5I6)
